Organism: Tribonema minus. Proteins placed by automatic annotation (unreviewed entries).

Member: ribonucleoside-diphosphate reductase (EC 1.17.4.1). Genes: JKP88DRAFT_188101 (A0A835YSZ4), JKP88DRAFT_194114 (A0A835Z5N1), JKP88DRAFT_295410 (A0A836CN84)
  a 2'-deoxyribonucleoside 5'-diphosphate + [thioredoxin]-disulfide + H2O = a ribonucleoside 5'-diphosphate + [thioredoxin]-dithiol [RHEA:23252]

Pathway: DNA replication (genetic information processing) in Tribonema minus.
